phosphatidylethanolamine biosynthesis II in Fistulifera solaris
Subsystem of 16bestgem Fistulifera solaris, a genome-scale metabolic model of Fistulifera solaris. It holds 3 reactions and 16 genes.

reaction | equation | compartment | EC | gene rule | PMID
ETHANOLAMINE-KINASE-RXN: ethanolamine kinase | ethanolamine + ATP -> H+ + O-phosphoethanolamine + ADP | cytosol | - | (FisN_9Hh201 and FisN_9Lh201) or (FisN_16Hh194 and FisN_16Lh194) or (FisN_19Hh116 and FisN_19Lh116) or (FisN_12Hh381 and FisN_12Lh381) or (FisN_20Lh213 and FisN_20Hh213) or (FisN_12Hh381 and FisN_20Lh213 and FisN_20Hh213 and FisN_12Lh381) | -
2.7.7.14-RXN: ethanolamine-phosphate cytidylyltransferase | H+ + O-phosphoethanolamine + CTP -> CDP-ethanolamine + diphosphate | cytosol | - | FisN_6Lh222 and FisN_6Hh222 | -
ETHANOLAMINEPHOSPHOTRANSFERASE-RXN: ethanolaminephosphotransferase | a 1,2-diacyl-sn-glycerol + CDP-ethanolamine -> a phosphatidylethanolamine + CMP + H+ | cytosol | - | (FisN_1Lh645 and FisN_1Hh645) or (FisN_17Hh065 and FisN_17Lh065) | -